Organism: Parapusillimonas granuli. Proteins placed by automatic annotation (unreviewed entries).

Member: 3-hydroxyisobutyrate dehydrogenase (EC 1.1.1.31). Genes: mmsB (H0A72_11625, A0A853G102), mmsB (H0A72_14710, A0A853G2P0)
  3-hydroxy-2-methylpropanoate + NAD(+) = 2-methyl-3-oxopropanoate + NADH + H(+) [RHEA:17681]

Pathway: L-valine degradation (amino-acid degradation) in Parapusillimonas granuli.
